A KEGG organism pathway
Organism: Gluconobacter thailandicus (Prokaryotes > Bacteria > Alphaproteobacteria > Gluconobacter)
Derived from the reference map by orthology, which does not show that the pathway is active here.

Reaction sequence 1:
1) Acetyl-[acyl-carrier protein] + Malonyl-[acyl-carrier protein] => Acetoacetyl-[acp]. Acetyl-[acyl-carrier protein] + Malonyl-[acyl-carrier protein] <=> Acetoacetyl-[acp] + CO2 + Acyl-carrier protein (R04355, EC 2.3.1.179). Catalysed by 3-oxoacyl-[acyl-carrier-protein] synthase II: fabF (FXF46_10755).
2) Acetoacetyl-[acp] <=> (3R)-3-Hydroxybutanoyl-[acyl-carrier protein]. (3R)-3-Hydroxybutanoyl-[acyl-carrier protein] + NADP+ <=> Acetoacetyl-[acp] + NADPH + H+ (R04533, EC 1.1.1.100). Catalysed by 3-oxoacyl-[acyl-carrier protein] reductase: FXF46_03565, fabG (FXF46_10745), FXF46_11935, FXF46_15765.
3) (3R)-3-Hydroxybutanoyl-[acyl-carrier protein] <=> But-2-enoyl-[acyl-carrier protein]. (3R)-3-Hydroxybutanoyl-[acyl-carrier protein] <=> But-2-enoyl-[acyl-carrier protein] + H2O (R04428, EC 4.2.1.59). Catalysed by 3-hydroxyacyl-[acyl-carrier-protein] dehydratase: fabZ (FXF46_09270).
4) But-2-enoyl-[acyl-carrier protein] <=> Butyryl-[acp]. Butyryl-[acp] + NAD+ <=> But-2-enoyl-[acyl-carrier protein] + NADH + H+ (R04429, EC 1.3.1.9). Catalysed by enoyl-[acyl-carrier protein] reductase I: fabI (FXF46_10485); enoyl-[acyl-carrier protein] reductase II: FXF46_15120. Alternatively: Butyryl-[acp] + NADP+ <=> But-2-enoyl-[acyl-carrier protein] + NADPH + H+ (R04430, EC 1.3.1.10). Catalysed by enoyl-[acyl-carrier protein] reductase I: fabI.
5) Butyryl-[acp] + Malonyl-[acyl-carrier protein] => 3-Oxohexanoyl-[acp]. Butyryl-[acp] + Malonyl-[acyl-carrier protein] <=> 3-Oxohexanoyl-[acp] + CO2 + Acyl-carrier protein (R04952, EC 2.3.1.179). Catalysed by 3-oxoacyl-[acyl-carrier-protein] synthase II: fabF.
6) 3-Oxohexanoyl-[acp] <=> (3R)-3-Hydroxyhexanoyl-[acyl-carrier protein]. (3R)-3-Hydroxyhexanoyl-[acyl-carrier protein] + NADP+ <=> 3-Oxohexanoyl-[acp] + NADPH + H+ (R04953, EC 1.1.1.100). Catalysed by 3-oxoacyl-[acyl-carrier protein] reductase: FXF46_03565, fabG, FXF46_11935, FXF46_15765.
7) (3R)-3-Hydroxyhexanoyl-[acyl-carrier protein] <=> trans-Hex-2-enoyl-[acp]. (3R)-3-Hydroxyhexanoyl-[acyl-carrier protein] <=> trans-Hex-2-enoyl-[acp] + H2O (R04954, EC 4.2.1.59). Catalysed by 3-hydroxyacyl-[acyl-carrier-protein] dehydratase: fabZ.
8) trans-Hex-2-enoyl-[acp] <=> Hexanoyl-[acp]. Hexanoyl-[acp] + NAD+ <=> trans-Hex-2-enoyl-[acp] + NADH + H+ (R04955, EC 1.3.1.9). Catalysed by enoyl-[acyl-carrier protein] reductase I: fabI; enoyl-[acyl-carrier protein] reductase II: FXF46_15120. Alternatively: Hexanoyl-[acp] + NADP+ <=> trans-Hex-2-enoyl-[acp] + NADPH + H+ (R04956, EC 1.3.1.10). Catalysed by enoyl-[acyl-carrier protein] reductase I: fabI.
9) Hexanoyl-[acp] + Malonyl-[acyl-carrier protein] => 3-Oxooctanoyl-[acp]. Hexanoyl-[acp] + Malonyl-[acyl-carrier protein] <=> 3-Oxooctanoyl-[acp] + CO2 + Acyl-carrier protein (R04957, EC 2.3.1.179). Catalysed by 3-oxoacyl-[acyl-carrier-protein] synthase II: fabF.
10) 3-Oxooctanoyl-[acp] <=> (3R)-3-Hydroxyoctanoyl-[acyl-carrier protein]. (3R)-3-Hydroxyoctanoyl-[acyl-carrier protein] + NADP+ <=> 3-Oxooctanoyl-[acp] + NADPH + H+ (R04536, EC 1.1.1.100). Catalysed by 3-oxoacyl-[acyl-carrier protein] reductase: FXF46_03565, fabG, FXF46_11935, FXF46_15765.
11) (3R)-3-Hydroxyoctanoyl-[acyl-carrier protein] <=> trans-Oct-2-enoyl-[acp]. (3R)-3-Hydroxyoctanoyl-[acyl-carrier protein] <=> trans-Oct-2-enoyl-[acp] + H2O (R04537, EC 4.2.1.59). Catalysed by 3-hydroxyacyl-[acyl-carrier-protein] dehydratase: fabZ.
12) trans-Oct-2-enoyl-[acp] <=> Octanoyl-[acp]. Octanoyl-[acp] + NAD+ <=> trans-Oct-2-enoyl-[acp] + NADH + H+ (R04958, EC 1.3.1.9). Catalysed by enoyl-[acyl-carrier protein] reductase I: fabI; enoyl-[acyl-carrier protein] reductase II: FXF46_15120. Alternatively: Octanoyl-[acp] + NADP+ <=> trans-Oct-2-enoyl-[acp] + NADPH + H+ (R04959, EC 1.3.1.10). Catalysed by enoyl-[acyl-carrier protein] reductase I: fabI.
13) Octanoyl-[acp] + Malonyl-[acyl-carrier protein] => 3-Oxodecanoyl-[acp]. Octanoyl-[acp] + Malonyl-[acyl-carrier protein] <=> 3-Oxodecanoyl-[acp] + CO2 + Acyl-carrier protein (R04960, EC 2.3.1.179). Catalysed by 3-oxoacyl-[acyl-carrier-protein] synthase II: fabF.
14) 3-Oxodecanoyl-[acp] <=> (3R)-3-Hydroxydecanoyl-[acyl-carrier protein]. (3R)-3-Hydroxydecanoyl-[acyl-carrier protein] + NADP+ <=> 3-Oxodecanoyl-[acp] + NADPH (R04534, EC 1.1.1.100). Catalysed by 3-oxoacyl-[acyl-carrier protein] reductase: FXF46_03565, fabG, FXF46_11935, FXF46_15765.
15) (3R)-3-Hydroxydecanoyl-[acyl-carrier protein] <=> trans-Dec-2-enoyl-[acp]. (3R)-3-Hydroxydecanoyl-[acyl-carrier protein] <=> trans-Dec-2-enoyl-[acp] + H2O (R04535, EC 4.2.1.59). Catalysed by 3-hydroxyacyl-[acyl-carrier-protein] dehydratase: fabZ.
16) trans-Dec-2-enoyl-[acp] <=> Decanoyl-[acp]. Decanoyl-[acp] + NAD+ <=> trans-Dec-2-enoyl-[acp] + NADH + H+ (R04961, EC 1.3.1.9). Catalysed by enoyl-[acyl-carrier protein] reductase I: fabI; enoyl-[acyl-carrier protein] reductase II: FXF46_15120. Alternatively: Decanoyl-[acp] + NADP+ <=> trans-Dec-2-enoyl-[acp] + NADPH + H+ (R04962, EC 1.3.1.10). Catalysed by enoyl-[acyl-carrier protein] reductase I: fabI.
17) Decanoyl-[acp] + Malonyl-[acyl-carrier protein] => 3-Oxododecanoyl-[acp]. Decanoyl-[acp] + Malonyl-[acyl-carrier protein] <=> 3-Oxododecanoyl-[acp] + CO2 + Acyl-carrier protein (R04963, EC 2.3.1.179). Catalysed by 3-oxoacyl-[acyl-carrier-protein] synthase II: fabF.
18) 3-Oxododecanoyl-[acp] <=> (3R)-3-Hydroxydodecanoyl-[acyl-carrier protein]. (3R)-3-Hydroxydodecanoyl-[acyl-carrier protein] + NADP+ <=> 3-Oxododecanoyl-[acp] + NADPH + H+ (R04964, EC 1.1.1.100). Catalysed by 3-oxoacyl-[acyl-carrier protein] reductase: FXF46_03565, fabG, FXF46_11935, FXF46_15765.
19) (3R)-3-Hydroxydodecanoyl-[acyl-carrier protein] <=> trans-Dodec-2-enoyl-[acp]. (3R)-3-Hydroxydodecanoyl-[acyl-carrier protein] <=> trans-Dodec-2-enoyl-[acp] + H2O (R04965, EC 4.2.1.59). Catalysed by 3-hydroxyacyl-[acyl-carrier-protein] dehydratase: fabZ.
20) trans-Dodec-2-enoyl-[acp] <=> Dodecanoyl-[acyl-carrier protein]. Dodecanoyl-[acyl-carrier protein] + NAD+ <=> trans-Dodec-2-enoyl-[acp] + NADH + H+ (R04724, EC 1.3.1.9). Catalysed by enoyl-[acyl-carrier protein] reductase I: fabI; enoyl-[acyl-carrier protein] reductase II: FXF46_15120. Alternatively: Dodecanoyl-[acyl-carrier protein] + NADP+ <=> trans-Dodec-2-enoyl-[acp] + NADPH + H+ (R04725, EC 1.3.1.10). Catalysed by enoyl-[acyl-carrier protein] reductase I: fabI.
21) Dodecanoyl-[acyl-carrier protein] + Malonyl-[acyl-carrier protein] => 3-Oxotetradecanoyl-[acp]. Dodecanoyl-[acyl-carrier protein] + Malonyl-[acyl-carrier protein] <=> 3-Oxotetradecanoyl-[acp] + CO2 + Acyl-carrier protein (R04726, EC 2.3.1.179). Catalysed by 3-oxoacyl-[acyl-carrier-protein] synthase II: fabF.
22) 3-Oxotetradecanoyl-[acp] <=> (3R)-3-Hydroxytetradecanoyl-[acyl-carrier protein]. (3R)-3-Hydroxytetradecanoyl-[acyl-carrier protein] + NADP+ <=> 3-Oxotetradecanoyl-[acp] + NADPH + H+ (R04566, EC 1.1.1.100). Catalysed by 3-oxoacyl-[acyl-carrier protein] reductase: FXF46_03565, fabG, FXF46_11935, FXF46_15765.
23) (3R)-3-Hydroxytetradecanoyl-[acyl-carrier protein] <=> trans-Tetradec-2-enoyl-[acp]. (3R)-3-Hydroxytetradecanoyl-[acyl-carrier protein] <=> trans-Tetradec-2-enoyl-[acp] + H2O (R04568, EC 4.2.1.59). Catalysed by 3-hydroxyacyl-[acyl-carrier-protein] dehydratase: fabZ.
24) trans-Tetradec-2-enoyl-[acp] <=> Tetradecanoyl-[acp]. Tetradecanoyl-[acp] + NAD+ <=> trans-Tetradec-2-enoyl-[acp] + NADH + H+ (R04966, EC 1.3.1.9). Catalysed by enoyl-[acyl-carrier protein] reductase I: fabI; enoyl-[acyl-carrier protein] reductase II: FXF46_15120. Alternatively: Tetradecanoyl-[acp] + NADP+ <=> trans-Tetradec-2-enoyl-[acp] + NADPH + H+ (R04967, EC 1.3.1.10). Catalysed by enoyl-[acyl-carrier protein] reductase I: fabI.
25) Tetradecanoyl-[acp] + Malonyl-[acyl-carrier protein] => 3-Oxohexadecanoyl-[acp]. Tetradecanoyl-[acp] + Malonyl-[acyl-carrier protein] <=> 3-Oxohexadecanoyl-[acp] + CO2 + Acyl-carrier protein (R04968, EC 2.3.1.179). Catalysed by 3-oxoacyl-[acyl-carrier-protein] synthase II: fabF.
26) 3-Oxohexadecanoyl-[acp] <=> (3R)-3-Hydroxypalmitoyl-[acyl-carrier protein]. (3R)-3-Hydroxypalmitoyl-[acyl-carrier protein] + NADP+ <=> 3-Oxohexadecanoyl-[acp] + NADPH + H+ (R04543, EC 1.1.1.100). Catalysed by 3-oxoacyl-[acyl-carrier protein] reductase: FXF46_03565, fabG, FXF46_11935, FXF46_15765.
27) (3R)-3-Hydroxypalmitoyl-[acyl-carrier protein] <=> trans-Hexadec-2-enoyl-[acp]. (3R)-3-Hydroxypalmitoyl-[acyl-carrier protein] <=> trans-Hexadec-2-enoyl-[acp] + H2O (R04544, EC 4.2.1.59). Catalysed by 3-hydroxyacyl-[acyl-carrier-protein] dehydratase: fabZ.
28) trans-Hexadec-2-enoyl-[acp] <=> Hexadecanoyl-[acp]. Hexadecanoyl-[acp] + NAD+ <=> trans-Hexadec-2-enoyl-[acp] + NADH + H+ (R04969, EC 1.3.1.9). Catalysed by enoyl-[acyl-carrier protein] reductase I: fabI; enoyl-[acyl-carrier protein] reductase II: FXF46_15120. Alternatively: Hexadecanoyl-[acp] + NADP+ <=> trans-Hexadec-2-enoyl-[acp] + NADPH + H+ (R04970, EC 1.3.1.10). Catalysed by enoyl-[acyl-carrier protein] reductase I: fabI.

Reaction sequence 2 (genes listed for only part of it):
1) Acetyl-CoA <=> Malonyl-CoA. ATP + Acetyl-CoA + HCO3- <=> ADP + Orthophosphate + Malonyl-CoA (R00742, EC 6.4.1.2). Catalysed by acetyl-CoA carboxylase, biotin carboxylase subunit: accC (FXF46_01825), accC (FXF46_12315); acetyl-CoA carboxylase carboxyl transferase subunit alpha: FXF46_09120; acetyl-CoA carboxylase carboxyl transferase subunit beta: FXF46_06350; acetyl-CoA carboxylase biotin carboxyl carrier protein: FXF46_01830, accB (FXF46_12310), FXF46_12320.
2) Malonyl-CoA => Malonyl-[acyl-carrier protein]. Malonyl-CoA + Acyl-carrier protein <=> CoA + Malonyl-[acyl-carrier protein] (R01626, EC 2.3.1.39). Catalysed by [acyl-carrier-protein] S-malonyltransferase: fabD (FXF46_10740).
3) From the substrate of step 1: Acetyl-CoA => Acetyl-[acyl-carrier protein]. Reaction R01624. No gene is listed for this step.
4) Acetyl-[acyl-carrier protein] + Malonyl-[acyl-carrier protein] => Acetoacetyl-[acp]. Reaction R04355 (fabF), as in step 1 of reaction sequence 1.
- Alternative to steps 3-4: Acetyl-CoA + Malonyl-[acyl-carrier protein] => Acetoacetyl-[acp]. Acetyl-CoA + Malonyl-[acyl-carrier protein] <=> Acetoacetyl-[acp] + CoA + CO2 (R10707, EC 2.3.1.180). Catalysed by 3-oxoacyl-[acyl-carrier-protein] synthase III: FXF46_15530.

Further reactions:
- Acyl-[acyl-carrier protein] + Malonyl-[acyl-carrier protein] => 3-Oxoacyl-[acyl-carrier protein]. Acyl-[acyl-carrier protein] + Malonyl-[acyl-carrier protein] <=> 3-Oxoacyl-[acyl-carrier protein] + CO2 + Acyl-carrier protein (R02768, EC 2.3.1.179). Catalysed by 3-oxoacyl-[acyl-carrier-protein] synthase II: fabF.
- 3-Oxoacyl-[acyl-carrier protein] <=> (3R)-3-Hydroxyacyl-[acyl-carrier protein]. (3R)-3-Hydroxyacyl-[acyl-carrier protein] + NADP+ <=> 3-Oxoacyl-[acyl-carrier protein] + NADPH + H+ (R02767, EC 1.1.1.100). Catalysed by 3-oxoacyl-[acyl-carrier protein] reductase: FXF46_03565, fabG, FXF46_11935, FXF46_15765.
- (3R)-3-Hydroxyacyl-[acyl-carrier protein] <=> trans-2,3-Dehydroacyl-[acyl-carrier protein]. (3R)-3-Hydroxyacyl-[acyl-carrier protein] <=> trans-2,3-Dehydroacyl-[acyl-carrier protein] + H2O (R10208, EC 4.2.1.59). Catalysed by 3-hydroxyacyl-[acyl-carrier-protein] dehydratase: fabZ.
- trans-2,3-Dehydroacyl-[acyl-carrier protein] <=> Acyl-[acyl-carrier protein]. Acyl-[acyl-carrier protein] + NAD+ <=> trans-2,3-Dehydroacyl-[acyl-carrier protein] + NADH + H+ (R01403, EC 1.3.1.9). Catalysed by enoyl-[acyl-carrier protein] reductase I: fabI; enoyl-[acyl-carrier protein] reductase II: FXF46_15120.
- trans-2,3-Dehydroacyl-[acyl-carrier protein] <=> Acyl-[acyl-carrier protein]. Acyl-[acyl-carrier protein] + NADP+ <=> trans-2,3-Dehydroacyl-[acyl-carrier protein] + NADPH + H+ (R01404, EC 1.3.1.10). Catalysed by enoyl-[acyl-carrier protein] reductase I: fabI.
- Hexadecanoyl-[acp] + Malonyl-[acyl-carrier protein] => 3-Oxostearoyl-[acp]. Hexadecanoyl-[acp] + Malonyl-[acyl-carrier protein] <=> 3-Oxostearoyl-[acp] + Acyl-carrier protein + CO2 (R07762, EC 2.3.1.179). Catalysed by 3-oxoacyl-[acyl-carrier-protein] synthase II: fabF.
- 3-Oxostearoyl-[acp] <=> (3R)-3-Hydroxyoctadecanoyl-[acyl-carrier protein]. 3-Oxostearoyl-[acp] + NADPH + H+ <=> (3R)-3-Hydroxyoctadecanoyl-[acyl-carrier protein] + NADP+ (R07763, EC 1.1.1.100). Catalysed by 3-oxoacyl-[acyl-carrier protein] reductase: FXF46_03565, fabG, FXF46_11935, FXF46_15765.
- (3R)-3-Hydroxyoctadecanoyl-[acyl-carrier protein] <=> (2E)-Octadecenoyl-[acp]. (3R)-3-Hydroxyoctadecanoyl-[acyl-carrier protein] <=> (2E)-Octadecenoyl-[acp] + H2O (R07764, EC 2.3.1.-, 4.2.1.-). Catalysed by 3-hydroxyacyl-[acyl-carrier-protein] dehydratase: fabZ.
- (2E)-Octadecenoyl-[acp] <=> Octadecanoyl-[acyl-carrier protein]. (2E)-Octadecenoyl-[acp] + NADH + H+ <=> Octadecanoyl-[acyl-carrier protein] + NAD+ (R07765, EC 1.3.1.9). Catalysed by enoyl-[acyl-carrier protein] reductase I: fabI; enoyl-[acyl-carrier protein] reductase II: FXF46_15120.

Other genes on the map:
- FXF46_10750: acyl carrier protein [K02078]
- FXF46_10830: acyl carrier protein [K02078]

This pathway is Fatty acid biosynthesis - Gluconobacter thailandicus.
KEGG pathway gti00061
Class: Metabolism > Lipid metabolism

Modules complete in this genome:
- Fatty acid biosynthesis, initiation (M00082)
- Fatty acid biosynthesis, elongation (M00083)
